Organism: Phenylobacterium soli. Proteins placed by automatic annotation (unreviewed entries).

Sub-pathway: isopentenyl diphosphate from 1-deoxy-D-xylulose 5-phosphate
Step 1 of 6: 1-deoxy-D-xylulose-5-phosphate reductoisomerase (EC 1.1.1.267). Genes: dxr (DJ017_12975, A0A328ALN5)
  2-C-methyl-D-erythritol 4-phosphate + NADP(+) = 1-deoxy-D-xylulose 5-phosphate + NADPH + H(+) [RHEA:13717]
Step 3 of 6: 4-(cytidine 5'-diphospho)-2-C-methyl-D-erythritol kinase (EC 2.7.1.148). Genes: ispE (DJ017_14550, A0A328AMK9)
  4-CDP-2-C-methyl-D-erythritol + ATP = 4-CDP-2-C-methyl-D-erythritol 2-phosphate + ADP + H(+) [RHEA:18437]
Step 4 of 6: 2-C-methyl-D-erythritol 2,4-cyclodiphosphate synthase (EC 4.6.1.12); 2-C-methyl-D-erythritol 4-phosphate cytidylyltransferase (EC 2.7.7.60). Genes: ispDF (DJ017_12765, A0A328AK98)
  4-CDP-2-C-methyl-D-erythritol 2-phosphate = 2-C-methyl-D-erythritol 2,4-cyclic diphosphate + CMP [RHEA:23864]
  2-C-methyl-D-erythritol 4-phosphate + CTP + H(+) = 4-CDP-2-C-methyl-D-erythritol + diphosphate [RHEA:13429]
Step 5 of 6: (E)-4-hydroxy-3-methylbut-2-enyl-diphosphate synthase (flavodoxin) (EC 1.17.7.3). Genes: ispG (DJ017_08605, A0A328AIY4)
  (2E)-4-hydroxy-3-methylbut-2-enyl diphosphate + oxidized [flavodoxin] + H2O + 2 H(+) = 2-C-methyl-D-erythritol 2,4-cyclic diphosphate + reduced [flavodoxin] [RHEA:43604]
Step 6 of 6: 4-hydroxy-3-methylbut-2-enyl diphosphate reductase (EC 1.17.7.4). Genes: ispH (DJ017_06775, A0A328AIA8)
  dimethylallyl diphosphate + 2 oxidized [2Fe-2S]-[ferredoxin] + H2O = (2E)-4-hydroxy-3-methylbut-2-enyl diphosphate + 2 reduced [2Fe-2S]-[ferredoxin] + 2 H(+) [RHEA:24825]
  isopentenyl diphosphate + 2 oxidized [2Fe-2S]-[ferredoxin] + H2O = (2E)-4-hydroxy-3-methylbut-2-enyl diphosphate + 2 reduced [2Fe-2S]-[ferredoxin] + 2 H(+) [RHEA:24488]

Pathway: isopentenyl diphosphate biosynthesis via DXP pathway (isoprenoid biosynthesis) in Phenylobacterium soli.
